Organism: Triticum dicoccoides
Source: MapMan bin assignment (PLAZA 5.0)

Genes assigned to this bin (4):
- LOC119311882 (kinesin-like protein KIN-7A)
- LOC119315093 (kinesin-like protein KIN-7A)
- LOC119322933 (kinesin-like protein KIN-7A)
- TRIDC5AG057630

MapMan bin: Cell cycle organisation > cytokinesis > phragmoplast disassembly > NACK-PQR signalling pathway > microtubule-destabilizing kinesin (NACK)
Identifier: 13.4.4.1.1
Parent bin: Cell cycle organisation > cytokinesis > phragmoplast disassembly > NACK-PQR signalling pathway
